# Ptpa
Organism: Mus musculus (translated from human by orthology)
Evidence: text mining, prediction, high-throughput screens or automatic expansion of pathway diagrams; not curated as such by hand
Identifier: P58389
Protein name: Serine/threonine-protein phosphatase 2A activator

Text-mined or predicted regulation:
1. Transcription factors without a cited paper, each regulates transcription of Ptpa: Atf1, Myb, Nfkb1 [RegNetwork, TRED, DoRothEA confidence D]; Cebpa, Egr1, Esr1, Fos, Foxa1, Gata3, Hnf4a, Mitf, Stat1, Tfap2c [PAZAR, DoRothEA confidence D]; Cebpd, Kdm5b, Klf5, Klf9, Nrf1, Pax5, Six5, Sp4, Tbp, Zhx1, Zhx2, Znf207 [ReMap, DoRothEA confidence D]; E2f4 [ARACNe-GTEx, PAZAR, DoRothEA confidence D]; Elf1, Etv4, Maz [ARACNe-GTEx, ReMap, DoRothEA confidence C]; Hsf1 [HOCOMOCO, JASPAR, ReMap, DoRothEA confidence C]; Klf1, Mycn [JASPAR, ReMap, DoRothEA confidence C]; Mxi1 [HOCOMOCO, ReMap, DoRothEA confidence C]
2. Transcription factors without a cited paper, each represses transcription of Ptpa: Ikzf1 [ORegAnno, DoRothEA confidence D]